Organism: Tepidibacter formicigenes DSM 15518. Proteins placed by automatic annotation (unreviewed entries).

Sub-pathway: chorismate from D-erythrose 4-phosphate and phosphoenolpyruvate
Step 2 of 7: 3-dehydroquinate synthase (EC 4.2.3.4). Genes: aroB (SAMN02744037_01465, A0A1M6P567)
  7-phospho-2-dehydro-3-deoxy-D-arabino-heptonate = 3-dehydroquinate + phosphate [RHEA:21968]
Step 3 of 7: 3-dehydroquinate dehydratase (EC 4.2.1.10). Genes: aroQ (SAMN02744037_01681, A0A1M6PWN6)
  3-dehydroquinate = 3-dehydroshikimate + H2O [RHEA:21096]
Step 4 of 7: shikimate dehydrogenase (NADP(+)) (EC 1.1.1.25). Genes: aroE (SAMN02744037_00486, A0A1M6KY30)
  shikimate + NADP(+) = 3-dehydroshikimate + NADPH + H(+) [RHEA:17737]
Step 5 of 7: shikimate kinase (EC 2.7.1.71). Genes: aroK (SAMN02744037_01682, A0A1M6PWX3)
  shikimate + ATP = 3-phosphoshikimate + ADP + H(+) [RHEA:13121]
Step 6 of 7: 3-phosphoshikimate 1-carboxyvinyltransferase (EC 2.5.1.19). Genes: aroA (SAMN02744037_01466, A0A1M6P5A6)
  3-phosphoshikimate + phosphoenolpyruvate = 5-O-(1-carboxyvinyl)-3-phosphoshikimate + phosphate [RHEA:21256]
Step 7 of 7: chorismate synthase (EC 4.2.3.5). Genes: aroC (SAMN02744037_01464, A0A1M6P591)
  5-O-(1-carboxyvinyl)-3-phosphoshikimate = chorismate + phosphate [RHEA:21020]

Pathway: chorismate biosynthesis (metabolic intermediate biosynthesis) in Tepidibacter formicigenes DSM 15518.
